Oxidative phosphorylation in Mycetocola manganoxydans

Class: Energy metabolism. Proteins placed by automatic annotation (unreviewed entries).

Member: cytochrome-c oxidase (EC 7.1.1.9). Genes: ctaD (D9V29_04535, A0A3L6ZZ26)
  4 Fe(II)-[cytochrome c] + O2 + 8 H(+)(in) = 4 Fe(III)-[cytochrome c] + 2 H2O + 4 H(+)(out) [RHEA:11436]
